# Cell division > meiotic recombination > meiotic crossover > class-II/MUS81-dependent crossover pathway > RTR Holliday junction dissolution complex > non-catalytic component *(RMI1)

Organism: Solanum tuberosum
Source: MapMan bin assignment (Mercator4 v7, UniTato)

Genes assigned to this bin (1):
- Soltu.DM.12G023300

Identifier: 12.3.5.2.3.3
Parent bin: Cell division > meiotic recombination > meiotic crossover > class-II/MUS81-dependent crossover pathway > RTR Holliday junction dissolution complex
